Organism: Frankliniella occidentalis. Proteins placed by automatic annotation (unreviewed entries).

Sub-pathway: UDP-alpha-D-glucuronate from UDP-alpha-D-glucose
Step 1 of 1: UDP-glucose 6-dehydrogenase (EC 1.1.1.22). Genes: LOC113203069 (A0A6J1S3I2)
  UDP-alpha-D-glucose + 2 NAD(+) + H2O = UDP-alpha-D-glucuronate + 2 NADH + 3 H(+) [RHEA:23596]

Pathway: UDP-alpha-D-glucuronate biosynthesis (nucleotide-sugar biosynthesis) in Frankliniella occidentalis.
